Heme synthesis in Cutibacterium acnes PA 30 2 L1
Subsystem of AGORA2 Cutibacterium acnes PA 30 2 L1, a genome-scale metabolic model of Cutibacterium acnes PA 30 2 L1, version 2.01. It holds 10 reactions and 11 genes.

1. glutamate-1-semialdehyde aminotransferase (G1SAT), EC 5.4.3.8
   L-Glutamate 1-semialdehyde <=> 5-Amino-4-oxopentanoate  (cytosol)
   Genes: Cutibacterium_acnes_PA_30_2_L1__.RAST.CDS.327
   MetaNetX MNXR2422

2. Porphobilinogen Synthase (PPBNGS), EC 4.2.1.24
   2 5-Amino-4-oxopentanoate => 2 H2O + H+ + Porphobilinogen  (cytosol)
   Genes: Cutibacterium_acnes_PA_30_2_L1__.RAST.CDS.328
   Rhea 24067; KEGG R00036; MetaNetX MNXR103095

3. Hydroxymethylbilane Synthase (HMBS), EC 2.5.1.61, 4.3.1.8
   H2O + 4 Porphobilinogen => Hydroxymethylbilane + 4 Ammonium  (cytosol)
   Genes: Cutibacterium_acnes_PA_30_2_L1__.RAST.CDS.330
   Rhea 13188; KEGG R00084; MetaNetX MNXR100658

4. Uroporphyrinogen-Iii Synthase (UPP3S), EC 4.2.1.75
   Hydroxymethylbilane => H2O + Uroporphyrinogen III  (cytosol)
   Genes: Cutibacterium_acnes_PA_30_2_L1__.RAST.CDS.329 or Cutibacterium_acnes_PA_30_2_L1__.RAST.CDS.347
   KEGG R03165; MetaNetX MNXR105139

5. Uroporphyrinogen Decarboxylase (Uroporphyrinogen Iii) (UPPDC1), EC 4.1.1.37
   4 H+ + Uroporphyrinogen III => 4 CO2 + Coproporphyrinogen III  (cytosol)
   Genes: Cutibacterium_acnes_PA_30_2_L1__.RAST.CDS.332
   KEGG R03197; MetaNetX MNXR105140

6. Coproporphyrinogen Oxidase (O2 Required) (CPPPGO), EC 1.3.3.3
   Coproporphyrinogen III + 2 H+ + O2 => 2 CO2 + 2 H2O + Protoporphyrinogen IX  (cytosol)
   Genes: Cutibacterium_acnes_PA_30_2_L1__.RAST.CDS.964
   Rhea 18260; KEGG R03220; MetaNetX MNXR96880

7. protoporphyrin hydrolase (PPPH), EC 1.3.3.4
   3 O2 + 2 Protoporphyrinogen IX => 6 H2O + 2 Protoporphyrin  (cytosol)
   Genes: Cutibacterium_acnes_PA_30_2_L1__.RAST.CDS.331 or Cutibacterium_acnes_PA_30_2_L1__.RAST.CDS.2186
   MetaNetX MNXR69777

8. Ferrochelatase, Cytosol (FCLTc)
   Fe2+ + Protoporphyrin => 2 H+ + Protoheme  (cytosol)
   Genes: Cutibacterium_acnes_PA_30_2_L1__.RAST.CDS.334
   MetaNetX MNXR70157

9. Heme O synthase (HEMEOS), EC 2.5.1.-
   Farnesyl diphosphate + H2O + Protoheme => Heme O + Diphosphate  (cytosol)
   Genes: Cutibacterium_acnes_PA_30_2_L1__.RAST.CDS.1647
   MetaNetX MNXR83103

10. uroporphyrinogen decarboxylase (uroporphyrinogen I) (UPPDC2b), EC 4.1.1.37
   UroporphyrinogenI + 4 H+ => 4 CO2 + Coproporphyrinogen I  (cytosol)
   Genes: Cutibacterium_acnes_PA_30_2_L1__.RAST.CDS.332
   MetaNetX MNXR5289

Genes: Cutibacterium_acnes_PA_30_2_L1__.RAST.CDS.964, Cutibacterium_acnes_PA_30_2_L1__.RAST.CDS.334, Cutibacterium_acnes_PA_30_2_L1__.RAST.CDS.327, Cutibacterium_acnes_PA_30_2_L1__.RAST.CDS.1647, Cutibacterium_acnes_PA_30_2_L1__.RAST.CDS.330, Cutibacterium_acnes_PA_30_2_L1__.RAST.CDS.328, Cutibacterium_acnes_PA_30_2_L1__.RAST.CDS.331, Cutibacterium_acnes_PA_30_2_L1__.RAST.CDS.2186, Cutibacterium_acnes_PA_30_2_L1__.RAST.CDS.329, Cutibacterium_acnes_PA_30_2_L1__.RAST.CDS.347, Cutibacterium_acnes_PA_30_2_L1__.RAST.CDS.332